Pathway: Cyanoamino acid metabolism - Staphylococcus shinii
KEGG pathway spsd00460
Organism: Staphylococcus shinii (Prokaryotes > Bacteria > Bacilli > Staphylococcus)
Derived from the reference map by orthology, which does not show that the pathway is active here.
Only part of this genome's gene assignments is listed here.
Class: Metabolism > Metabolism of other amino acids

Reactions
L-Asparagine => L-Aspartate. L-Asparagine + H2O <=> L-Aspartate + Ammonia (R00485, EC 3.5.1.1). Catalysed by L-asparaginase: JMB28_07260.
3-Cyano-L-alanine => gamma-Glutamyl-beta-cyanoalanine. 3-Cyano-L-alanine + L-Glutamate <=> gamma-Glutamyl-beta-cyanoalanine + H2O (R03970, EC 2.3.2.2). Catalysed by gamma-glutamyltranspeptidase / glutathione hydrolase: JMB28_02410.
3-Aminopropiononitrile => gamma-Glutamyl-beta-aminopropiononitrile. 3-Aminopropiononitrile + L-Glutamate <=> gamma-Glutamyl-beta-aminopropiononitrile + H2O (R03971, EC 2.3.2.2). Catalysed by gamma-glutamyltranspeptidase / glutathione hydrolase: JMB28_02410.
Glycine <=> L-Serine. 5,10-Methylenetetrahydrofolate + Glycine + H2O <=> Tetrahydrofolate + L-Serine (R00945, EC 2.1.2.1). Catalysed by glycine hydroxymethyltransferase: JMB28_04570.
